AGORA2 Corynebacterium pseudogenitalium ATCC 33035: Folate metabolism
Organism: Corynebacterium pseudogenitalium ATCC 33035
21 reactions and 16 genes.

reaction | equation | compartment | EC | gene rule | PMID
4-amino-4-deoxychorismate synthase | chorismate + L-glutamine => 4-amino-4-deoxychorismate + L-glutamate | cytosol | 2.6.1.85 | HMPREF0305_RS11450 or HMPREF0305_RS11330 or HMPREF0305_RS11450 | -
4-aminobenzoate synthase | 4-amino-4-deoxychorismate => 4-Aminobenzoate + H+ + Pyruvate | cytosol | 4.1.3.38 | HMPREF0305_RS11445 or HMPREF0305_RS10810 | -
dihydropteroate synthase | 2-Amino-4-hydroxy-6-hydroxymethyl-7,8-dihydropteridine + 4-Aminobenzoate => Dihydropteroate + H2O | cytosol | 2.5.1.15 | HMPREF0305_RS10455 | -
dihydrofolate synthase | ATP + Dihydropteroate + L-glutamate => ADP + 7,8-Dihydrofolate + H+ + phosphate | cytosol | 6.3.2.12 | HMPREF0305_RS05795 and HMPREF0305_RS05795 | -
dihydrofolate reductase | 7,8-Dihydrofolate + NADP+ <=> Folate + NADPH | cytosol | 1.5.1.3 | HMPREF0305_RS05030 | -
Dihydrofolate Reductase | 7,8-Dihydrofolate + H+ + NADPH <=> NADP+ + 5,6,7,8-Tetrahydrofolate | cytosol | 1.5.1.3 | HMPREF0305_RS05030 | -
TetrahydrofolateL-glutamate gamma-ligase (ADP-forming) | ATP + L-glutamate + 5,6,7,8-Tetrahydrofolate => ADP + H+ + phosphate + Tetrahydrofolyl-[Glu](2) | cytosol | 6.3.2.17 | HMPREF0305_RS05795 and HMPREF0305_RS05795 | -
Formate-Tetrahydrofolate Ligase | ATP + Formate + 5,6,7,8-Tetrahydrofolate => 10-Formyltetrahydrofolate + ADP + phosphate | cytosol | 6.3.2.17 | HMPREF0305_RS07700 | -
Folylpolyglutamate Synthetase (10Fthf) | 10-Formyltetrahydrofolate + ATP + 4 L-glutamate => 10-formyltetrahydrofolate-[Glu](5) + ADP + 3 H2O + H+ + phosphate | cytosol | 6.3.2.17 | HMPREF0305_RS05795 and HMPREF0305_RS05795 | -
Methenyltetrahydrofolate Cyclohydrolase | H2O + 5,10-Methenyltetrahydrofolate <=> 10-Formyltetrahydrofolate + H+ | cytosol | 3.5.4.9 | HMPREF0305_RS07700 or (HMPREF0305_RS01005 and HMPREF0305_RS01005) | -
dihydropteroate synthase | 2-Amino-4-hydroxy-6-hydroxymethyl-7,8-dihydropteridine diphosphate + 4-Aminobenzoate => Dihydropteroate + Diphosphate | cytosol | 2.5.1.15 | HMPREF0305_RS10455 | -
alkaline phosphatase (Dihydroneopterin) | 7,8-dihydroneopterin 3-triphosphate(4-) + 3 H2O => Dihydroneopterin + 2 H+ + 3 phosphate | cytosol | 3.1.3.1 | HMPREF0305_RS09325 or HMPREF0305_RS07145 | -
dihydroneopterin aldolase | Dihydroneopterin => 2-Amino-4-hydroxy-6-hydroxymethyl-7,8-dihydropteridine + glycolaldehyde | cytosol | 4.1.2.25 | HMPREF0305_RS10460 | -
2-amino-4-hydroxy-6-hydroxymethyldihydropteridine diphosphokinase | 2-Amino-4-hydroxy-6-hydroxymethyl-7,8-dihydropteridine + ATP => 2-Amino-4-hydroxy-6-hydroxymethyl-7,8-dihydropteridine diphosphate + AMP + H+ | cytosol | 2.7.6.3 | HMPREF0305_RS10465 | -
5-Formethyltetrahydrofolate Cyclo-Ligase | 5-formyltetrahydrofolate(2-) + ATP => ADP + 5,10-Methenyltetrahydrofolate + phosphate | cytosol | 6.3.3.2 | HMPREF0305_RS04860 | -
Methylenetetrahydrofolate Dehydrogenase (NADP) | 5,10-Methylenetetrahydrofolate + NADP+ <=> 5,10-Methenyltetrahydrofolate + NADPH | cytosol | 1.5.1.5 | HMPREF0305_RS01005 and HMPREF0305_RS01005 | -
methylenetetrahydrofolate reductase NADPH2 | 5-Methyltetrahydrofolate + NADP+ <=> 2 H+ + 5,10-Methylenetetrahydrofolate + NADPH | cytosol | 1.5.1.20 | HMPREF0305_RS11990 | -
GTP 7, 8-8, 9-Dihydrolase | GTP + H2O => Formamidopyrimidine nucleoside triphosphate | cytosol | 3.5.4.16 | HMPREF0305_RS10450 | -
Formamidopyrimidine Nucleoside Triphosphate 7, 8-8, 9-Dihydrolase | Formamidopyrimidine nucleoside triphosphate + H2O => 2,5-Diaminopyrimidine nucleoside triphosphate + Formate + H+ | cytosol | 3.5.4.16 | HMPREF0305_RS10450 | -
GTP 7, 8-8, 9-Dihydrolase | 2,5-Diaminopyrimidine nucleoside triphosphate => 2,5-Diamino-6-(5-triphosphoryl-3,4-trihydroxy-2-oxopentyl)- amino-4-oxopyrimidine | cytosol | 3.5.4.16 | HMPREF0305_RS10450 | -
2-Amino-4-Hydroxy-6- (Erythro-1, 2, 3-Trihydroxypropyl) Dihydropteridine Triphosphate 7, 8-8, 9-Dihydrolase | 7,8-dihydroneopterin 3-triphosphate(4-) + H2O => 2,5-Diamino-6-(5-triphosphoryl-3,4-trihydroxy-2-oxopentyl)- amino-4-oxopyrimidine | cytosol | 3.5.4.16 | HMPREF0305_RS10450 | -

Genes: HMPREF0305_RS11445, HMPREF0305_RS10810, HMPREF0305_RS11450, HMPREF0305_RS11330, HMPREF0305_RS09325, HMPREF0305_RS07145, HMPREF0305_RS05030, HMPREF0305_RS05795, HMPREF0305_RS10460, HMPREF0305_RS10455, HMPREF0305_RS04860, HMPREF0305_RS07700, HMPREF0305_RS10465, HMPREF0305_RS11990, HMPREF0305_RS01005, HMPREF0305_RS10450